One subsystem of EMBL GEMs Collinsella phocaeensis Marseille P3245, a genome-scale metabolic model of Collinsella phocaeensis Marseille P3245: 11 reactions and 7 genes.
The model file names no subsystems; reactions are grouped by the subsystem or pathway that their identifiers have in BiGG, VMH, KEGG or MetaCyc, so a group may be only a fragment of its pathway.

reaction | equation | compartment | EC | gene rule | PMID
Formate-tetrahydrofolate ligase | ATP + Formate + 5,6,7,8-Tetrahydrofolate → 10-Formyltetrahydrofolate + ADP + Phosphate | cytosol | 6.3.4.3 | WP_072415840.1 | -
Methenyltetrahydrofolate cyclohydrolase | H2O + 5,10-Methenyltetrahydrofolate ⇌ 10-Formyltetrahydrofolate + H+ | cytosol | 3.5.4.9 | WP_072415839.1 | -
Glycolaldehyde dehydrogenase | Glycolaldehyde + H2O + NAD+ → Glycolate + 2 H+ + NADH | cytosol | 1.2.1.21 | - | -
2-amino-4-hydroxy-6-hydroxymethyldihydropteridine diphosphokinase | ATP + 2 Amino 4 hydroxy 6 hydroxymethyl 7 8 dihydropteridine → AMP + H+ + 2 Amino 4 hydroxy 6 hydroxymethyl 7 8 dihydropteridine diphosphate | cytosol | - | WP_072415370.1 | -
Dihydropteroate synthase | 4-Aminobenzoate + 2 Amino 4 hydroxy 6 hydroxymethyl 7 8 dihydropteridine diphosphate → Dihydropteroate + Diphosphate | cytosol | 2.5.1.15 | WP_072414838.1 | -
Methylenetetrahydrofolate dehydrogenase (NADP) | 5,10-Methylenetetrahydrofolate + NADP+ ⇌ 5,10-Methenyltetrahydrofolate + NADPH | cytosol | 1.5.1.5 | WP_072415839.1 | -
Tetrahydrofolate aminomethyltransferase | H2O + 5,10-Methenyltetrahydrofolate → 5-Formyltetrahydrofolate + H+ | cytosol | 2.1.2.10 | WP_083581700.1 | -
Aminomethyltransferase | 5-Formyltetrahydrofolate + H+ → H2O + 5,10-Methenyltetrahydrofolate | cytosol | 2.1.2.10 | - | -
5 10 methylenetetrahydrofolatereductase  NADPH | 2 H+ + 5,10-Methylenetetrahydrofolate + NADPH → 5-Methyltetrahydrofolate + NADP+ | cytosol | 1.5.1.20 | WP_083581459.1 | -
Dihydrofolate reductase | 7,8-Dihydrofolate + NADP+ ⇌ NADPH + Folate | cytosol | - | WP_083581638.1 | -
Folate reductase | NADPH + Folate → 7,8-Dihydrofolate + NADP+ | cytosol | 1.5.1.3 | WP_083581638.1 | -

Genes: WP_083581638.1, WP_072414838.1, WP_072415840.1, WP_072415370.1, WP_072415839.1, WP_083581459.1, WP_083581700.1

Subsystem: Folate Metabolism